Organism: Hordeum vulgare
Source: MapMan bin assignment (PLAZA 5.0)

Genes assigned to this bin (3):
- Horvu_MOREX_2H01G667700
- Horvu_MOREX_3H01G034400
- Horvu_MOREX_7H01G293700

MapMan bin: Cell wall organisation > hemicellulose > xylan > biosynthesis > xylosyltransferase activities > xylan beta-1,2-xylosyltransferase
Identifier: 21.2.2.1.3.4
Parent bin: Cell wall organisation > hemicellulose > xylan > biosynthesis > xylosyltransferase activities
